Organism: Eucalyptus grandis
Source: MapMan bin assignment (PLAZA 5.0)

Genes assigned to this bin (3):
- LOC104424394 (probable transcriptional regulator SLK2)
- LOC104450883 (transcriptional corepressor SEUSS)
- LOC104449647 (transcriptional corepressor SEUSS)

MapMan bin: RNA biosynthesis > transcriptional regulation > transcriptional repression > LEUNIG-SEUSS repressor complex > adapter component SEU/SLK
Identifier: 15.5.51.6.2
Parent bin: RNA biosynthesis > transcriptional regulation > transcriptional repression > LEUNIG-SEUSS repressor complex
